Pentose phosphate pathway in Fonsecaea erecta

Class: Carbohydrate degradation. Proteins placed by automatic annotation (unreviewed entries).

Sub-pathway: D-ribose 5-phosphate from D-ribulose 5-phosphate (non-oxidative stage)
Step 1 of 1: ribose-5-phosphate isomerase (EC 5.3.1.6). Genes: AYL99_02178 (A0A178ZU41)
  aldehydo-D-ribose 5-phosphate = D-ribulose 5-phosphate [RHEA:14657]

Sub-pathway: D-glyceraldehyde 3-phosphate and beta-D-fructose 6-phosphate from D-ribose 5-phosphate and D-xylulose 5-phosphate (non-oxidative stage)
Step 2 of 3: transaldolase (EC 2.2.1.2). Genes: AYL99_06586 (A0A178ZHN3), AYL99_01643 (A0A179A225)
  D-sedoheptulose 7-phosphate + D-glyceraldehyde 3-phosphate = D-erythrose 4-phosphate + beta-D-fructose 6-phosphate [RHEA:17053]

Sub-pathway: D-ribulose 5-phosphate from D-glucose 6-phosphate (oxidative stage)
Step 1 of 3: glucose-6-phosphate dehydrogenase (NADP(+)) (EC 1.1.1.49); glucose-6-phosphate dehydrogenase [NAD(P)(+)] (EC 1.1.1.363). Genes: AYL99_02833 (A0A178ZW01)
  D-glucose 6-phosphate + NADP(+) = 6-phospho-D-glucono-1,5-lactone + NADPH + H(+) [RHEA:15841]
Step 2 of 3: 6-phosphogluconolactonase (EC 3.1.1.31). Genes: AYL99_03149 (A0A178ZW34)
  6-phospho-D-glucono-1,5-lactone + H2O = 6-phospho-D-gluconate + H(+) [RHEA:12556]
Step 3 of 3: phosphogluconate dehydrogenase (NADP(+)-dependent, decarboxylating) (EC 1.1.1.44). Genes: AYL99_09510 (A0A178ZA40)
  6-phospho-D-gluconate + NADP(+) = D-ribulose 5-phosphate + CO2 + NADPH [RHEA:10116]

Sub-pathway: D-xylulose 5-phosphate from D-ribulose 5-phosphate (non-oxidative stage)
Step 1 of 1: ribulose-phosphate 3-epimerase (EC 5.1.3.1). Genes: AYL99_09843 (A0A178Z871)
  D-ribulose 5-phosphate = D-xylulose 5-phosphate [RHEA:13677]

Not placed at a step:
Other members. Genes: AYL99_07710 (A0A178ZFQ9), AYL99_05151 (A0A178ZK18), AYL99_05774 (A0A178ZMA2)
